Organism: Sandarakinorhabdus cyanobacteriorum. Proteins placed by automatic annotation (unreviewed entries).

Sub-pathway: (R)-pantoate from 3-methyl-2-oxobutanoate
Step 1 of 2: 3-methyl-2-oxobutanoate hydroxymethyltransferase (EC 2.1.2.11). Genes: panB (CHU93_04115, A0A255YRQ5)
  (6R)-5,10-methylene-5,6,7,8-tetrahydrofolate + 3-methyl-2-oxobutanoate + H2O = 2-dehydropantoate + (6S)-5,6,7,8-tetrahydrofolate [RHEA:11824]

Sub-pathway: (R)-pantothenate from (R)-pantoate and beta-alanine
Step 1 of 1: pantoate--beta-alanine ligase (AMP-forming) (EC 6.3.2.1). Genes: panC (CHU93_08560, A0A255YHT4)
  (R)-pantoate + beta-alanine + ATP = (R)-pantothenate + AMP + diphosphate + H(+) [RHEA:10912]

Pathway: (R)-pantothenate biosynthesis (cofactor biosynthesis) in Sandarakinorhabdus cyanobacteriorum.
